# Multi-process regulation > PEB protein-dependent signalling > regulatory protein (PEBP)

Organism: Amborella trichopoda
Source: MapMan bin assignment (PLAZA 5.0)

Genes assigned to this bin (5):
ATR0743G228 ATR0693G228 ATR0081G024 ATR0598G198 ATR0743G124

Identifier: 27.8.1
Parent bin: Multi-process regulation > PEB protein-dependent signalling
